ABCA5: predicted functional interactions
Reactome functional interaction network. Organism: Homo sapiens.

- ABCA5 has a predicted functional interaction (classifier score) with ABCA6 (0.91).